LOC103862843 targets
Brassica rapa, PlantRegMap

Genes with the motif in their promoter (1130):
LOC103827571, LOC103827579, LOC103827583, LOC103827614, LOC103827632, LOC103827650, LOC103827653, LOC103827669, LOC103827708, LOC103827739, LOC103827743, LOC103827748, LOC103827811, LOC103827813, LOC103827843, LOC103827855, LOC103827871, LOC103827902, LOC103827976, LOC103828017, LOC103828048, LOC103828068, LOC103828126, LOC103828135, LOC103828176,
LOC103828184, LOC103828195, LOC103828317, LOC103828387, LOC103828412, LOC103828413, LOC103828425, LOC103828452, LOC103828474, LOC103828507, LOC103828776, LOC103828791, LOC103828980, LOC103829000, LOC103829094, LOC103829141, LOC103829182, LOC103829186, LOC103829225, LOC103829270, LOC103829312, LOC103829384, LOC103829437, LOC103829509, LOC103829566,
LOC103829585, LOC103829635, LOC103829697, LOC103829714, LOC103829716, LOC103829728, LOC103829731, LOC103829761, LOC103829808, LOC103829897, LOC103829998, LOC103830012, LOC103830095, LOC103830109, LOC103830113, LOC103830114, LOC103830274, LOC103830317, LOC103830323, LOC103830391, LOC103830394, LOC103830477, LOC103830639, LOC103830682, LOC103830723,
LOC103830739, LOC103830772, LOC103830823, LOC103830881, LOC103830993, LOC103830994, LOC103831019, LOC103831027, LOC103831170, LOC103831235, LOC103831306, LOC103831322, LOC103831347, LOC103831353, LOC103831356, LOC103831377, LOC103831404, LOC103831511, LOC103831512, LOC103831536, LOC103831557, LOC103831572, LOC103831601, LOC103831620, LOC103831646,
LOC103831673, LOC103831684, LOC103831705, LOC103831776, LOC103831779, LOC103831851, LOC103831865, LOC103831870, LOC103831871, LOC103831893, LOC103831896, LOC103831926, LOC103831934, LOC103831959, LOC103832103, LOC103832139, LOC103832183, LOC103832190, LOC103832267, LOC103832320, LOC103832433, LOC103832434, LOC103832445, LOC103832491, LOC103832535,
LOC103832568, LOC103832671, LOC103832705, LOC103832718, LOC103832751, LOC103832824, LOC103832923, LOC103832943, LOC103832971, LOC103833174, LOC103833223, LOC103833341, LOC103833407, LOC103833517, LOC103833569, LOC103833646, LOC103833718, LOC103833733, LOC103833803, LOC103833822, LOC103833975, LOC103833994, LOC103833998, LOC103834000, LOC103834134,
LOC103834179, LOC103834255, LOC103834274, LOC103834300, LOC103834356, LOC103834368, LOC103834460, LOC103834465, LOC103834608, LOC103834710, LOC103834714, LOC103834799, LOC103834850, LOC103834886, LOC103834903, LOC103835095, LOC103835105, LOC103835190, LOC103835232, LOC103835265, LOC103835362, LOC103835456, LOC103835556, LOC103835595, LOC103835685,
LOC103835742, LOC103835802, LOC103835805, LOC103835961, LOC103835962, LOC103836025, LOC103836039, LOC103836158, LOC103836245, LOC103836309, LOC103836324, LOC103836406, LOC103836407, LOC103836516, LOC103836568, LOC103836652, LOC103836762, LOC103836805, LOC103836812, LOC103836867, LOC103836884, LOC103836896, LOC103837042, LOC103837053, LOC103837064,
LOC103837085, LOC103837092, LOC103837115, LOC103837171, LOC103837186, LOC103837225, LOC103837246, LOC103837296, LOC103837303, LOC103837305, LOC103837313, LOC103837335, LOC103837342, LOC103837359, LOC103837421, LOC103837446, LOC103837562, LOC103837618, LOC103837637, LOC103837683, LOC103837724, LOC103837741, LOC103837746, LOC103837756, LOC103837885,
LOC103837910, LOC103837929, LOC103837930, LOC103837933, LOC103837985, LOC103838007, LOC103838015, LOC103838055, LOC103838064, LOC103838085, LOC103838100, LOC103838117, LOC103838176, LOC103838220, LOC103838221, LOC103838237, LOC103838241, LOC103838309, LOC103838322, LOC103838354, LOC103838364, LOC103838397, LOC103838414, LOC103838432, LOC103838438,
LOC103838488, LOC103838505, LOC103838525, LOC103838526, LOC103838585, LOC103838683, LOC103838694, LOC103838711, LOC103838872, LOC103838888, LOC103838890, LOC103838914, LOC103839001, LOC103839006, LOC103839077, LOC103839361, LOC103839393, LOC103839403, LOC103839433, LOC103839501, LOC103839558, LOC103839563, LOC103839569, LOC103839602, LOC103839633,
LOC103839634, LOC103839688, LOC103839715, LOC103839749, LOC103839750, LOC103839864, LOC103839886, LOC103839902, LOC103839956, LOC103839964, LOC103840046, LOC103840057, LOC103840078, LOC103840131, LOC103840175, LOC103840207, LOC103840251, LOC103840409, LOC103840486, LOC103840572, LOC103840605, LOC103840606, LOC103840611, LOC103840652, LOC103840670,
LOC103840685, LOC103840710, LOC103840721, LOC103840746, LOC103840831, LOC103840857, LOC103840935, LOC103840943, LOC103840950, LOC103841007, LOC103841051, LOC103841201, LOC103841211, LOC103841244, LOC103841248, LOC103841300, LOC103841373, LOC103841434, LOC103841461, LOC103841475, LOC103841482, LOC103841497, LOC103841558, LOC103841622, LOC103841644,
LOC103841720, LOC103841753, LOC103842012, LOC103842033, LOC103842097, LOC103842119, LOC103842121, LOC103842192, LOC103842258, LOC103842299, LOC103842302, LOC103842343, LOC103842365, LOC103842371, LOC103842435, LOC103842463, LOC103842514, LOC103842535, LOC103842561, LOC103842592, LOC103842619, LOC103842661, LOC103842796, LOC103842857, LOC103842956,
LOC103842974, LOC103843018, LOC103843056, LOC103843080, LOC103843122, LOC103843162, LOC103843178, LOC103843202, LOC103843256, LOC103843305, LOC103843306, LOC103843314, LOC103843389, LOC103843459, LOC103843466, LOC103843545, LOC103843562, LOC103843573, LOC103843586, LOC103843619, LOC103843685, LOC103843686, LOC103843753, LOC103843942, LOC103843951,
LOC103843976, LOC103843978, LOC103843988, LOC103843996, LOC103844014, LOC103844015, LOC103844119, LOC103844150, LOC103844156, LOC103844209, LOC103844226, LOC103844240, LOC103844244, LOC103844305, LOC103844319, LOC103844349, LOC103844429, LOC103844448, LOC103844497, LOC103844589, LOC103844594, LOC103844610, LOC103844748, LOC103844792, LOC103844839,
LOC103844903, LOC103844949, LOC103845017, LOC103845028, LOC103845052, LOC103845057, LOC103845078, LOC103845084, LOC103845107, LOC103845186, LOC103845195, LOC103845209, LOC103845267, LOC103845342, LOC103845353, LOC103845402, LOC103845501, LOC103845561, LOC103845574, LOC103845584, LOC103845587, LOC103845589, LOC103845608, LOC103845630, LOC103845638,
LOC103845652, LOC103845669, LOC103845772, LOC103845893, LOC103845973, LOC103845975, LOC103846032, LOC103846039, LOC103846060, LOC103846105, LOC103846123, LOC103846124, LOC103846194, LOC103846214, LOC103846215, LOC103846266, LOC103846281, LOC103846353, LOC103846371, LOC103846447, LOC103846501, LOC103846530, LOC103846605, LOC103846669, LOC103846720,
LOC103846871, LOC103846874, LOC103846911, LOC103846925, LOC103846950, LOC103846976, LOC103846995, LOC103847038, LOC103847061, LOC103847097, LOC103847112, LOC103847114, LOC103847216, LOC103847230, LOC103847326, LOC103847343, LOC103847428, LOC103847475, LOC103847491, LOC103847513, LOC103847518, LOC103847527, LOC103847585, LOC103847759, LOC103847763,
LOC103847836, LOC103847840, LOC103847881, LOC103847941, LOC103847993, LOC103848087, LOC103848119, LOC103848163, LOC103848225, LOC103848233, LOC103848259, LOC103848540, LOC103848588, LOC103848630, LOC103848648, LOC103848815, LOC103848828, LOC103848835, LOC103848839, LOC103848902, LOC103848936, LOC103848944, LOC103848946, LOC103848961, LOC103848962,
LOC103848993, LOC103849042, LOC103849176, LOC103849223, LOC103849226, LOC103849364, LOC103849381, LOC103849388, LOC103849415, LOC103849522, LOC103849526, LOC103849633, LOC103849659, LOC103849718, LOC103849732, LOC103849797, LOC103849803, LOC103849805, LOC103849901, LOC103849903, LOC103849904, LOC103849908, LOC103849915, LOC103850032, LOC103850042,
LOC103850096, LOC103850109, LOC103850116, LOC103850166, LOC103850206, LOC103850264, LOC103850283, LOC103850514, LOC103850551, LOC103850609, LOC103850655, LOC103850739, LOC103850818, LOC103850827, LOC103850861, LOC103850913, LOC103850952, LOC103850999, LOC103851004, LOC103851021, LOC103851022, LOC103851033, LOC103851065, LOC103851098, LOC103851146,
LOC103851233, LOC103851288, LOC103851290, LOC103851298, LOC103851349, LOC103851381, LOC103851407, LOC103851415, LOC103851438, LOC103851448, LOC103851461, LOC103851481, LOC103851528, LOC103851566, LOC103851586, LOC103851624, LOC103851629, LOC103851649, LOC103851669, LOC103851688, LOC103851691, LOC103851702, LOC103851707, LOC103851750, LOC103851762,
LOC103851773, LOC103851800, LOC103851815, LOC103851895, LOC103851940, LOC103851970, LOC103852011, LOC103852064, LOC103852199, LOC103852250, LOC103852255, LOC103852423, LOC103852441, LOC103852554, LOC103852736, LOC103852898, LOC103852906, LOC103852921, LOC103852942, LOC103853064, LOC103853094, LOC103853154, LOC103853179, LOC103853211, LOC103853233,
LOC103853261, LOC103853333, LOC103853390, LOC103853399, LOC103853402, LOC103853409, LOC103853435, LOC103853449, LOC103853511, LOC103853531, LOC103853532, LOC103853538, LOC103853642, LOC103853751, LOC103853763, LOC103853777, LOC103853785, LOC103853822, LOC103853828, LOC103853883, LOC103853908, LOC103853914, LOC103853917, LOC103853934, LOC103853937,
LOC103853939, LOC103854002, LOC103854005, LOC103854006, LOC103854008, LOC103854035, LOC103854095, LOC103854101, LOC103854111, LOC103854160, LOC103854162, LOC103854174, LOC103854180, LOC103854184, LOC103854245, LOC103854259, LOC103854294, LOC103854299, LOC103854626, LOC103854644, LOC103854686, LOC103854692, LOC103854725, LOC103854730, LOC103854759,
LOC103854780, LOC103854884, LOC103854915, LOC103854962, LOC103854964, LOC103854970, LOC103854988, LOC103855159, LOC103855268, LOC103855272, LOC103855321, LOC103855330, LOC103855363, LOC103855377, LOC103855509, LOC103855529, LOC103855589, LOC103855614, LOC103855704, LOC103855732, LOC103855834, LOC103855868, LOC103855878, LOC103855966, LOC103855980,
LOC103856046, LOC103856089, LOC103856100, LOC103856136, LOC103856221, LOC103856272, LOC103856370, LOC103856395, LOC103856488, LOC103856490, LOC103856530, LOC103856729, LOC103857012, LOC103857096, LOC103857122, LOC103857152, LOC103857155, LOC103857238, LOC103857255, LOC103857268, LOC103857325, LOC103857334, LOC103857352, LOC103857417, LOC103857442,
LOC103857546, LOC103857617, LOC103857699, LOC103857748, LOC103857759, LOC103857823, LOC103857858, LOC103857867, LOC103857890, LOC103857910, LOC103857963, LOC103857973, LOC103857974, LOC103857978, LOC103857979, LOC103857980, LOC103858079, LOC103858157, LOC103858232, LOC103858439, LOC103858507, LOC103858596, LOC103858611, LOC103858777, LOC103858784,
LOC103858794, LOC103858797, LOC103858840, LOC103858979, LOC103858982, LOC103858987, LOC103858999, LOC103859019, LOC103859025, LOC103859103, LOC103859183, LOC103859194, LOC103859211, LOC103859238, LOC103859245, LOC103859297, LOC103859366, LOC103859367, LOC103859373, LOC103859397, LOC103859453, LOC103859467, LOC103859481, LOC103859507, LOC103859520,
LOC103859563, LOC103859564, LOC103859637, LOC103859648, LOC103859679, LOC103859680, LOC103859700, LOC103859711, LOC103859791, LOC103859797, LOC103859850, LOC103859858, LOC103859888, LOC103859928, LOC103860006, LOC103860064, LOC103860087, LOC103860134, LOC103860143, LOC103860154, LOC103860196, LOC103860355, LOC103860451, LOC103860535, LOC103860598,
LOC103860599, LOC103860605, LOC103860624, LOC103860669, LOC103860677, LOC103860685, LOC103860725, LOC103860733, LOC103860795, LOC103860952, LOC103860955, LOC103860997, LOC103861132, LOC103861270, LOC103861295, LOC103861349, LOC103861429, LOC103861438, LOC103861487, LOC103861513, LOC103861543, LOC103861552, LOC103861558, LOC103861712, LOC103861786,
LOC103861799, LOC103861847, LOC103861896, LOC103861969, LOC103862033, LOC103862122, LOC103862123, LOC103862126, LOC103862144, LOC103862195, LOC103862239, LOC103862293, LOC103862332, LOC103862417, LOC103862506, LOC103862543, LOC103862622, LOC103862666, LOC103862765, LOC103862838, LOC103862875, LOC103863029, LOC103863196, LOC103863213, LOC103863270,
LOC103863313, LOC103863367, LOC103863373, LOC103863593, LOC103863646, LOC103863740, LOC103863829, LOC103863878, LOC103863880, LOC103863886, LOC103863941, LOC103863955, LOC103864031, LOC103864242, LOC103864298, LOC103864419, LOC103864461, LOC103864476, LOC103864478, LOC103864488, LOC103864584, LOC103864585, LOC103864613, LOC103864665, LOC103864669,
LOC103864723, LOC103864731, LOC103864758, LOC103864773, LOC103864819, LOC103864862, LOC103864954, LOC103865031, LOC103865033, LOC103865036, LOC103865054, LOC103865075, LOC103865132, LOC103865198, LOC103865236, LOC103865268, LOC103865463, LOC103865481, LOC103865496, LOC103865593, LOC103865642, LOC103865679, LOC103865703, LOC103865880, LOC103865886,
LOC103865891, LOC103866006, LOC103866031, LOC103866034, LOC103866126, LOC103866143, LOC103866144, LOC103866160, LOC103866182, LOC103866230, LOC103866231, LOC103866282, LOC103866302, LOC103866493, LOC103866494, LOC103866532, LOC103866551, LOC103866722, LOC103866755, LOC103866762, LOC103866794, LOC103866802, LOC103866805, LOC103866884, LOC103866895,
LOC103866913, LOC103866962, LOC103867204, LOC103867226, LOC103867233, LOC103867347, LOC103867348, LOC103867387, LOC103867455, LOC103867469, LOC103867470, LOC103867601, LOC103867652, LOC103867725, LOC103867945, LOC103867988, LOC103867989, LOC103868079, LOC103868120, LOC103868139, LOC103868222, LOC103868259, LOC103868278, LOC103868311, LOC103868346,
LOC103868428, LOC103868441, LOC103868539, LOC103868618, LOC103868718, LOC103868730, LOC103868732, LOC103868946, LOC103869035, LOC103869049, LOC103869065, LOC103869130, LOC103869201, LOC103869222, LOC103869232, LOC103869278, LOC103869299, LOC103869315, LOC103869330, LOC103869449, LOC103869488, LOC103869532, LOC103869540, LOC103869575, LOC103869591,
LOC103869623, LOC103869639, LOC103869674, LOC103869741, LOC103869793, LOC103869797, LOC103869878, LOC103869880, LOC103869924, LOC103869960, LOC103870050, LOC103870108, LOC103870139, LOC103870152, LOC103870168, LOC103870175, LOC103870177, LOC103870198, LOC103870221, LOC103870282, LOC103870286, LOC103870290, LOC103870304, LOC103870387, LOC103870390,
LOC103870458, LOC103870501, LOC103870507, LOC103870620, LOC103870741, LOC103870771, LOC103870775, LOC103870813, LOC103870814, LOC103870836, LOC103870854, LOC103870881, LOC103870895, LOC103870898, LOC103870909, LOC103870925, LOC103870974, LOC103871028, LOC103871032, LOC103871035, LOC103871060, LOC103871117, LOC103871135, LOC103871138, LOC103871177,
LOC103871211, LOC103871228, LOC103871240, LOC103871278, LOC103871300, LOC103871312, LOC103871324, LOC103871401, LOC103871402, LOC103871407, LOC103871479, LOC103871483, LOC103871674, LOC103871676, LOC103871686, LOC103871722, LOC103871751, LOC103871771, LOC103871780, LOC103871818, LOC103871825, LOC103871836, LOC103871850, LOC103871971, LOC103871980,
LOC103872040, LOC103872048, LOC103872235, LOC103872236, LOC103872280, LOC103872300, LOC103872371, LOC103872428, LOC103872460, LOC103872506, LOC103872512, LOC103872523, LOC103872544, LOC103872566, LOC103872686, LOC103872688, LOC103872703, LOC103872704, LOC103872755, LOC103872767, LOC103872772, LOC103872778, LOC103872817, LOC103872866, LOC103872904,
LOC103872948, LOC103872983, LOC103873102, LOC103873204, LOC103873223, LOC103873352, LOC103873527, LOC103873602, LOC103873628, LOC103873699, LOC103873710, LOC103873719, LOC103873731, LOC103873745, LOC103873774, LOC103873781, LOC103873789, LOC103873792, LOC103873800, LOC103873871, LOC103873904, LOC103873948, LOC103874033, LOC103874092, LOC103874143,
LOC103874145, LOC103874292, LOC103874296, LOC103874313, LOC103874314, LOC103874362, LOC103874366, LOC103874446, LOC103874479, LOC103874494, LOC103874547, LOC103874550, LOC103874580, LOC103874603, LOC103874635, LOC103874666, LOC103874690, LOC103874718, LOC103874724, LOC103874730, LOC103874751, LOC103874777, LOC103874790, LOC103874862, LOC103874929,
LOC103874940, LOC103874954, LOC103874972, LOC103874978, LOC103875005, LOC103875027, LOC103875078, LOC103875129, LOC103875184, LOC103875196, LOC103875227, LOC103875276, LOC103875279, LOC103875284, LOC103875456, TRNAA-UGC, TRNAE-CUC, TRNAF-GAA, TRNAH-GUG, TRNAK-CUU, TRNAK-UUU, TRNAN-GUU, TRNAQ-CUG, TRNAQ-UUG, TRNAR-ACG,
TRNAR-UCG, TRNAV-AAC, TRNAV-UAC, TRNAW-CCA, TRNAY-GUA
